Oxidative Phosphorylation in Vibrio natriegens NBRC 15636 = ATCC 14048 = DSM 759
Subsystem of Vibrio-natriegens-ATCC_14048-M9 (27410/27410-group-assigment-12), a genome-scale metabolic model of Vibrio natriegens NBRC 15636 = ATCC 14048 = DSM 759. It holds 40 reactions and 65 genes.
The model file names no subsystems; reactions are grouped by the subsystem or pathway that their identifiers have in BiGG, VMH, KEGG or MetaCyc, so a group may be only a fragment of its pathway.

- ADP [cytosol] + Phosphate [cytosol] + 4 H+ [periplasm] -> ATP [cytosol] + 3 H+ [cytosol] + H2O [cytosol]. ATP synthase (four protons for one ATP) (periplasm) (EC 3.6.3.14), encoded by WP_020335243.1 or (WP_002540812.1 and WP_014233412.1 and WP_014233414.1) or (WP_014233411.1 and WP_014233412.1 and WP_014233413.1 and WP_014233414.1 and WP_014233417.1 and WP_020333565.1) or (WP_014233411.1 and WP_014233412.1 and WP_014233413.1 and WP_014233414.1 and WP_014233416.1 and WP_014233417.1 and WP_020333565.1) or (WP_014233411.1 and WP_014233412.1 and WP_014233413.1 and WP_014233414.1 and WP_014233416.1 and WP_014233417.1 and WP_014233418.1 and WP_020333565.1).
- 4 H+ [cytosol] + 0.5 O2 [periplasm] + 2 Ferrocytochrome c6 [periplasm] -> 2 H+ [periplasm] + H2O [periplasm] + 2 Ferricytochrome c6 [periplasm]. Cytochrome c oxidase, synechocystis (2 protons), no gene assigned.
- 2 H+ [cytosol] + 0.5 O2 [cytosol] + Ubiquinol-8 [cytosol] -> H2O [cytosol] + Ubiquinone-8 [cytosol] + 2 H+ [extracellular space]. Cytochrome oxidase bd (ubiquinol-8: 2 protons), encoded by WP_014231356.1 and WP_020332892.1.
- 2 H+ [cytosol] + 0.5 O2 [cytosol] + Ubiquinol-8 [cytosol] -> H2O [cytosol] + Ubiquinone-8 [cytosol] + 2 H+ [periplasm]. Cytochrome oxidase bd (ubiquinol-8: 2 protons) (periplasm), encoded by WP_020332892.1 or (WP_014231356.1 and WP_020332892.1).
- 2.5 H+ [cytosol] + 0.5 O2 [cytosol] + Ubiquinol-8 [cytosol] -> H2O [cytosol] + Ubiquinone-8 [cytosol] + 2.5 H+ [extracellular space]. Cytochrome oxidase bo3 (ubiquinol-8: 2.5 protons), encoded by WP_014234374.1 and WP_014234375.1 and WP_014234376.1 and WP_024372973.1.
- 4 H+ [cytosol] + 0.5 O2 [cytosol] + Ubiquinol-8 [cytosol] -> H2O [cytosol] + Ubiquinone-8 [cytosol] + 4 H+ [periplasm]. Cytochrome oxidase bo3 (ubiquinol-8: 4 protons) (periplasm), encoded by WP_014234374.1 or (WP_014234375.1 and WP_024372973.1) or (WP_014234374.1 and WP_014234376.1 and WP_024372973.1) or (WP_014234375.1 and WP_014234376.1 and WP_024372973.1) or (WP_014234374.1 and WP_014234375.1 and WP_014234376.1 and WP_024372973.1).
- 2 H+ [cytosol] + Ubiquinone-8 [cytosol] + Formate [periplasm] -> CO2 [cytosol] + Ubiquinol-8 [cytosol] + H+ [periplasm]. Formate dehydrogenase (quinone-8) (periplasm) (EC 1.2.2.1), encoded by WP_014231816.1.
- Glycerol 3-phosphate + Ubiquinone-8 -> Dihydroxyacetone phosphate + Ubiquinol-8 in the cytosol. Glycerol-3-phosphate dehydrogenase (ubiquinone-8), encoded by WP_020334320.1.
- Ubiquinone-8 [cytosol] + D-Glucose [periplasm] + H2O [periplasm] -> Ubiquinol-8 [cytosol] + D-Gluconate [periplasm] + H+ [periplasm]. Glucose dehydrogenase (ubiquinone-8 as acceptor) (periplasm), encoded by WP_020335282.1.
- D-Lactate + Ubiquinone-8 -> Pyruvate + Ubiquinol-8 in the cytosol. D-lactate dehydrogenase, encoded by WP_020334824.1.
- L-Lactate + Ubiquinone-8 -> Pyruvate + Ubiquinol-8 in the cytosol. L-Lactate dehydrogenase (ubiquinone) (EC 1.1.2.3), encoded by WP_014234939.1.
- H+ + Nicotinamide adenine dinucleotide - reduced + Ubiquinone-8 -> Nicotinamide adenine dinucleotide + Ubiquinol-8 in the cytosol. NADH dehydrogenase (ubiquinone-8 ), encoded by WP_014231278.1 or WP_031779262.1.
- H+ + Nicotinamide adenine dinucleotide phosphate - reduced + Ubiquinone-8 -> Nicotinamide adenine dinucleotide phosphate + Ubiquinol-8 in the cytosol. NADPH Quinone Reductase (Ubiquinone-8), encoded by WP_020333957.1 or WP_152490538.1.
- Nicotinamide adenine dinucleotide + Nicotinamide adenine dinucleotide phosphate - reduced -> Nicotinamide adenine dinucleotide - reduced + Nicotinamide adenine dinucleotide phosphate in the cytosol. NAD transhydrogenase (EC 1.6.1.3), encoded by WP_014233300.1 or (WP_014234219.1 and WP_020334871.1).
- 5 H+ + 3 Nicotinamide adenine dinucleotide - reduced + Nitrite -> 2 H2O + 3 Nicotinamide adenine dinucleotide + Ammonium in the cytosol. Nitrite Reductase (NADH) (EC 1.7.1.4), encoded by WP_020333805.1 or WP_020334835.1 or WP_076633424.1 or (WP_014233998.1 and WP_014234175.1) or (WP_014234175.1 and WP_020334835.1).
- Flavin adenine dinucleotide reduced + Ubiquinone-8 -> Flavin adenine dinucleotide oxidized + Ubiquinol-8 in the cytosol. Succinate dehyrdogenase, encoded by WP_014231146.1 and WP_014231147.1 and WP_014231148.1 and WP_014231149.1.
- Ubiquinol-8 [cytosol] + Tetrathionate [periplasm] -> Ubiquinone-8 [cytosol] + 2 H+ [periplasm] + 2 Thiosulfate [periplasm]. Tetrathionate Dehydrogenase ubiquinone 8  periplasm, no gene assigned.
- Nicotinamide adenine dinucleotide - reduced [cytosol] + Nicotinamide adenine dinucleotide phosphate [cytosol] + 2 H+ [extracellular space] -> 2 H+ [cytosol] + Nicotinamide adenine dinucleotide [cytosol] + Nicotinamide adenine dinucleotide phosphate - reduced [cytosol]. NAD(P) transhydrogenase (EC 1.6.1.1), encoded by WP_014234219.1 and WP_020334871.1.
- Nicotinamide adenine dinucleotide - reduced [cytosol] + Nicotinamide adenine dinucleotide phosphate [cytosol] + 2 H+ [periplasm] -> 2 H+ [cytosol] + Nicotinamide adenine dinucleotide [cytosol] + Nicotinamide adenine dinucleotide phosphate - reduced [cytosol]. NAD(P) transhydrogenase (periplasm) (EC 1.6.1.1), encoded by WP_014234219.1 and WP_020334871.1.
- H+ + Nicotinamide adenine dinucleotide phosphate - reduced + Oxidized thioredoxin -> Nicotinamide adenine dinucleotide phosphate + Reduced thioredoxin in the cytosol. Thioredoxin reductase (NADPH) (EC 1.8.1.9), encoded by WP_020333015.1 or WP_020334841.1 or WP_020335019.1 or WP_020336073.1 or WP_020336074.1 or WP_020336075.1 or (WP_014233348.1 and WP_020333015.1) or (WP_020333015.1 and WP_020334841.1).
- 0.5 O2 + 2 Ferrocytochrome c C42H53FeN8O6S2 -> H2O + 2 Ferricytochrome c in the cytosol. CYO1b, encoded by (WP_020333285.1 and WP_020333286.1 and WP_020333287.1) or (WP_014231840.1 and WP_020333285.1 and WP_020333286.1 and WP_020333287.1) or (WP_014234644.1 and WP_020335300.1 and WP_020335301.1 and WP_020335302.1).
- 2 H+ [cytosol] + Ubiquinol-8 [cytosol] + 2 Ferricytochrome c [cytosol] -> Ubiquinone-8 [cytosol] + 2 H+ [periplasm] + 2 Ferrocytochrome c C42H53FeN8O6S2 [cytosol]. CYO1 KT, encoded by WP_014230783.1 and WP_014230784.1 and WP_014230785.1.
- 2 H+ [cytosol] + Menaquinol 8 [cytosol] + 0.5 O2 [cytosol] -> H2O [cytosol] + Menaquinone 8 [cytosol] + 2 H+ [periplasm]. Cytochrome oxidase bd (menaquinol-8: 2 protons) (periplasm), encoded by WP_020336271.1 or (WP_014231356.1 and WP_020332892.1).
- 2 H+ [cytosol] + Menaquinone 8 [cytosol] + Formate [periplasm] -> CO2 [cytosol] + Menaquinol 8 [cytosol] + H+ [periplasm]. Formate Dehydrogenase (menaquinone-8) (periplasm) (EC 1.2.2.1), encoded by WP_014231816.1.
- Menaquinol 8 [cytosol] + Dimethyl sulfoxide [extracellular space] -> Menaquinone 8 [cytosol] + Dimethyl sulfide [extracellular space] + H2O [extracellular space]. Dimethyl sulfoxide reductase (Menaquinol 8), encoded by WP_020335107.1 and WP_024372614.1.
- L-Lactate + Menaquinone 8 -> Menaquinol 8 + Pyruvate in the cytosol. L-Lactate dehydrogenase (menaquinone) (EC 1.1.2.3), encoded by WP_014234939.1.
- Menaquinol 8 [cytosol] + Dimethyl sulfoxide [periplasm] -> Menaquinone 8 [cytosol] + Dimethyl sulfide [periplasm] + H2O [periplasm]. Dimethyl sulfoxide reductase (Menaquinol 8) (periplasm), encoded by WP_020335107.1 or WP_024372614.1 or (WP_020335107.1 and WP_024372614.1).
- H+ + Menaquinone 8 + Nicotinamide adenine dinucleotide - reduced -> Menaquinol 8 + Nicotinamide adenine dinucleotide in the cytosol. NADH dehydrogenase (menaquinone-8 & 0 protons), encoded by WP_014231278.1 or WP_014232727.1 or WP_031779262.1.
- Menaquinol 8 [cytosol] + H+ [extracellular space] + Trimethylamine N-oxide [extracellular space] -> Menaquinone 8 [cytosol] + H2O [extracellular space] + Trimethylamine [extracellular space]. Trimethylamine N-oxide reductase (menaquinol 8), encoded by (WP_020332960.1 and WP_020332961.1) or (WP_020335107.1 and WP_024372614.1).
- 3 H+ [cytosol] + Menaquinone 8 [cytosol] + Nicotinamide adenine dinucleotide - reduced [cytosol] -> Menaquinol 8 [cytosol] + Nicotinamide adenine dinucleotide [cytosol] + 2 H+ [extracellular space]. NADH dehydrogenase (menaquinone-8 & 2 protons) (EC 1.6.5.3), encoded by WP_031779262.1.
- Menaquinol 8 [cytosol] + H+ [periplasm] + Trimethylamine N-oxide [periplasm] -> Menaquinone 8 [cytosol] + H2O [periplasm] + Trimethylamine [periplasm]. Trimethylamine N-oxide reductase (menaquinol 8) (periplasm), encoded by WP_020335107.1 or WP_024372614.1 or (WP_020332960.1 and WP_020332961.1) or (WP_020335107.1 and WP_024372614.1).
- H+ + Menaquinone 8 + Nicotinamide adenine dinucleotide phosphate - reduced -> Menaquinol 8 + Nicotinamide adenine dinucleotide phosphate in the cytosol. NADPH Quinone Reductase (Menaquinone-8), encoded by WP_014232727.1.
- 2-Demethylmenaquinol 8 [cytosol] + Dimethyl sulfoxide [extracellular space] -> 2-Demethylmenaquinone 8 [cytosol] + Dimethyl sulfide [extracellular space] + H2O [extracellular space]. Dimethyl sulfoxide reductase (Demethylmenaquinol 8), encoded by WP_020335107.1 and WP_024372614.1.
- 2-Demethylmenaquinone 8 [cytosol] + 3.8 H+ [cytosol] + Nicotinamide adenine dinucleotide - reduced [cytosol] -> 2-Demethylmenaquinol 8 [cytosol] + Nicotinamide adenine dinucleotide [cytosol] + 2.8 H+ [extracellular space]. NADH dehydrogenase (demethylmenaquinone-8 & 2.8 protons) (EC 1.6.5.3), encoded by WP_031779262.1.
- 2-Demethylmenaquinol 8 [cytosol] + Dimethyl sulfoxide [periplasm] -> 2-Demethylmenaquinone 8 [cytosol] + Dimethyl sulfide [periplasm] + H2O [periplasm]. Dimethyl sulfoxide reductase (Demethylmenaquinol 8) (periplasm), encoded by WP_020335107.1 or WP_024372614.1 or (WP_020335107.1 and WP_024372614.1).
- 2-Demethylmenaquinone 8 + H+ + Nicotinamide adenine dinucleotide - reduced -> 2-Demethylmenaquinol 8 + Nicotinamide adenine dinucleotide in the cytosol. NADH dehydrogenase (demethylmenaquinone-8 & 0 protons), encoded by WP_014231278.1 or WP_031779262.1.
- 2-Demethylmenaquinol 8 [cytosol] + H+ [extracellular space] + Trimethylamine N-oxide [extracellular space] -> 2-Demethylmenaquinone 8 [cytosol] + H2O [extracellular space] + Trimethylamine [extracellular space]. Trimethylamine N-oxide reductase (demethylmenaquinol 8), encoded by (WP_020332960.1 and WP_020332961.1) or (WP_020335107.1 and WP_024372614.1).
- 2-Demethylmenaquinol 8 [cytosol] + H+ [periplasm] + Trimethylamine N-oxide [periplasm] -> 2-Demethylmenaquinone 8 [cytosol] + H2O [periplasm] + Trimethylamine [periplasm]. Trimethylamine N-oxide reductase (demethylmenaquinol 8) (periplasm), encoded by WP_020335107.1 or WP_024372614.1 or (WP_020332960.1 and WP_020332961.1) or (WP_020335107.1 and WP_024372614.1).
- Fumarate + Ubiquinol-8 -> Ubiquinone-8 + Succinate in the cytosol. Fumarate reductase, encoded by WP_014233228.1 and WP_014233229.1 and WP_020336198.1 and WP_020336199.1.
- Ubiquinone-8 + Succinate -> Fumarate + Ubiquinol-8 in the cytosol. Succinate dehydrogenase (irreversible), encoded by (WP_014231146.1 and WP_014231148.1 and WP_014231149.1) or (WP_014231147.1 and WP_014231148.1 and WP_014231149.1) or (WP_014231146.1 and WP_014231147.1 and WP_014231148.1 and WP_014231149.1).

Genes: WP_020335243.1, WP_002540812.1, WP_014233412.1, WP_014233414.1, WP_014233411.1, WP_014233413.1, WP_014233417.1, WP_020333565.1, WP_014233416.1, WP_014233418.1, WP_020333285.1, WP_020333286.1, WP_020333287.1, WP_014231840.1, WP_014234644.1, WP_020335300.1, WP_020335301.1, WP_020335302.1, WP_014230783.1, WP_014230784.1, WP_014230785.1, WP_014231356.1, WP_020332892.1, WP_020336271.1, WP_014234374.1, WP_014234375.1, WP_014234376.1, WP_024372973.1, WP_020335107.1, WP_024372614.1, WP_014231816.1, WP_014233228.1, WP_014233229.1, WP_020336198.1, WP_020336199.1, WP_020334320.1, WP_020335282.1, WP_020334824.1, WP_014234939.1, WP_014231278.1, WP_014232727.1, WP_031779262.1, WP_020333957.1, WP_152490538.1, WP_014233300.1, WP_014234219.1, WP_020334871.1, WP_020333805.1, WP_020334835.1, WP_076633424.1, WP_014233998.1, WP_014234175.1, WP_014231146.1, WP_014231147.1, WP_014231148.1, WP_014231149.1, WP_020332960.1, WP_020332961.1, WP_020333015.1, WP_020334841.1, WP_020335019.1, WP_020336073.1, WP_020336074.1, WP_020336075.1, WP_014233348.1